Pathway: Nitrotoluene degradation - Streptomyces graminofaciens
KEGG pathway sgrf00633
Organism: Streptomyces graminofaciens (Prokaryotes > Bacteria > Actinomycetota > Streptomyces)
Derived from the reference map by orthology, which does not show that the pathway is active here.
Class: Metabolism > Xenobiotics biodegradation and metabolism

[Reactions]
Trinitrotoluene => 4-Hydroxylamino-2,6-dinitrotoluene. Trinitrotoluene + 2 NADPH + 2 H+ <=> 4-Hydroxylamino-2,6-dinitrotoluene + 2 NADP+ + H2O (R08014, EC 1.-.-.-). Catalysed by N-ethylmaleimide reductase: SGFS_088090, SGFS_010420.
2,4-Diamino-6-nitrotoluene <=> 2,4-Diamino-6-hydroxylaminotoluene (R08034, EC 1.12.99.6). Catalysed by hydrogenase large subunit: SGFS_016510; hydrogenase small subunit: SGFS_016520.
Trinitrotoluene => 4-Hydroxylamino-2,6-dinitrotoluene. Trinitrotoluene + 2 NADH + 2 H+ <=> 4-Hydroxylamino-2,6-dinitrotoluene + 2 NAD+ + H2O (R08017, EC 1.-.-.-). Catalysed by N-ethylmaleimide reductase: SGFS_088090, SGFS_010420.
Trinitrotoluene => 2-Hydroxylamino-4,6-dinitrotoluene. Trinitrotoluene + 2 NADH + 2 H+ <=> 2-Hydroxylamino-4,6-dinitrotoluene + 2 NAD+ + H2O (R08042, EC 1.-.-.-). Catalysed by N-ethylmaleimide reductase: SGFS_088090, SGFS_010420.
